FMN biosynthesis in Microbacterium oryzae

Class: Cofactor biosynthesis. Proteins placed by automatic annotation (unreviewed entries).

Sub-pathway: FMN from riboflavin (ATP route)
Step 1 of 1: riboflavin kinase (EC 2.7.1.26); FAD synthase (EC 2.7.7.2). Genes: D7D94_06425 (A0A6I6DQW1)
  riboflavin + ATP = FMN + ADP + H(+) [RHEA:14357]
  FMN + ATP + H(+) = FAD + diphosphate [RHEA:17237]
